One subsystem of EMBL GEMs Weeksella virosa DSM 16922, a genome-scale metabolic model of Weeksella virosa DSM 16922: 64 reactions and 4 genes.
The model file names no subsystems; reactions are grouped by the subsystem or pathway that their identifiers have in BiGG, VMH, KEGG or MetaCyc, so a group may be only a fragment of its pathway.

reaction | equation | compartment | EC | gene rule | PMID
LalaDgluMdap (tripeptide) transport via diffusion (extracellular to periplasm) | L-alanine-D-glutamate-meso-2,6-diaminoheptanedioate [extracellular space] <=> L-alanine-D-glutamate-meso-2,6-diaminoheptanedioate [periplasm] | several | - | - | -
4-hydroxy-benzyl alcohol transport via diffusion (extracellular to periplasm) | 4-Hydroxy-benzyl alcohol [extracellular space] <=> 4-Hydroxy-benzyl alcohol [periplasm] | several | - | WP_013597143.1 or WP_013598335.1 | -
Acetate transport via diffusion (extracellular to periplasm) | Acetate [extracellular space] <=> Acetate [periplasm] | several | - | WP_013597143.1 or WP_013598335.1 | -
GlcNAc-anhMurNAc transport via diffusion (extracellular to periplasm) | N-Acetyl-D-glucosamine(anhydrous)N-Acetylmuramic acid [extracellular space] <=> N-Acetyl-D-glucosamine(anhydrous)N-Acetylmuramic acid [periplasm] | several | - | - | -
L-arabinose transport via diffusion (extracellular to periplasm) | L-Arabinose [extracellular space] <=> L-Arabinose [periplasm] | several | - | - | -
L-asparagine transport via diffusion (extracellular to periplasm) | L-Asparagine [extracellular space] <=> L-Asparagine [periplasm] | several | - | - | -
Butyrate transport via diffusion (extracellular to periplasm) | Butyrate (n-C4:0) [extracellular space] <=> Butyrate (n-C4:0) [periplasm] | several | - | WP_013597143.1 or WP_013598335.1 | -
Calcium (Ca+2) transport via diffusion (extracellular to periplasm) | Calcium [extracellular space] <=> Calcium [periplasm] | several | 3.6.3.8 | WP_013597143.1 or WP_013598335.1 | -
Cadmium (Cd+2) transport via diffusion (extracellular to periplasm) | Cadmium [extracellular space] <=> Cadmium [periplasm] | several | - | WP_013597143.1 or WP_013598335.1 | -
Chloride (Cl-1) transport via diffusion (extracellular to periplasm) | Chloride [extracellular space] <=> Chloride [periplasm] | several | - | WP_013597143.1 or WP_013598335.1 | -
CO2 transport via diffusion (extracellular to periplasm) | CO2 [extracellular space] <=> CO2 [periplasm] | several | - | WP_013597143.1 or WP_013598335.1 | -
Cobalt (Co+2) transport via diffusion (extracellular to periplasm) | Co2+ [extracellular space] <=> Co2+ [periplasm] | several | - | WP_013597143.1 or WP_013598335.1 | -
Copper (Cu+2) transport via diffusion (extracellular to periplasm) | Cu2+ [extracellular space] <=> Cu2+ [periplasm] | several | - | WP_013597143.1 or WP_013598335.1 | -
L-cysteine transport via diffusion (extracellular to periplasm) | L-Cysteine [extracellular space] <=> L-Cysteine [periplasm] | several | - | - | -
DAMP transport via diffusion (extracellular to periplasm) | DAMP [extracellular space] <=> DAMP [periplasm] | several | - | - | -
DCMP transport via diffusion (extracellular to periplasm) | DCMP [extracellular space] <=> DCMP [periplasm] | several | - | - | -
DGMP transport via diffusion (extracellular to periplasm) | DGMP [extracellular space] <=> DGMP [periplasm] | several | - | - | -
DIMP transport via diffusion (extracellular to periplasm) | DIMP [extracellular space] <=> DIMP [periplasm] | several | - | - | -
DUMP transport via diffusion (extracellular to periplasm) | DUMP [extracellular space] <=> DUMP [periplasm] | several | - | - | -
Ethanol transport via diffusion (extracellular to periplasm) | Ethanol [extracellular space] <=> Ethanol [periplasm] | several | - | WP_013597143.1 or WP_013598335.1 | -
Iron (II) transport via diffusion (extracellular to periplasm) | Fe2+ [extracellular space] <=> Fe2+ [periplasm] | several | - | WP_013597143.1 or WP_013598335.1 | -
Formate transport via diffusion (extracellular to periplasm) | Formate [extracellular space] <=> Formate [periplasm] | several | - | WP_013597143.1 or WP_013598335.1 | -
L-fucose transport via diffusion (extracellular to periplasm) | L-Fucose [extracellular space] <=> L-Fucose [periplasm] | several | - | - | -
Fumarate transport via diffusion (extracellular to periplasm) | Fumarate [extracellular space] <=> Fumarate [periplasm] | several | - | - | -
Glycero-3-phosphoethanolamine transport via diffusion (extracellular to periplasm) | Sn-Glycero-3-phosphoethanolamine [extracellular space] <=> Sn-Glycero-3-phosphoethanolamine [periplasm] | several | - | - | -
D-glucuronat transport via diffusion (extracellular to periplasm) | D-Glucuronate [extracellular space] <=> D-Glucuronate [periplasm] | several | - | WP_013597143.1 or WP_013598335.1 | -
L-glutamine transport via diffusion (extracellular to periplasm) | L-Glutamine [extracellular space] <=> L-Glutamine [periplasm] | several | - | - | -
Glycerol transport via diffusion (extracellular to periplasm) | Glycerol [extracellular space] <=> Glycerol [periplasm] | several | - | WP_013597143.1 or WP_013598335.1 | -
GMP transport via diffusion (extracellular to periplasm) | GMP [extracellular space] <=> GMP [periplasm] | several | - | - | -
H2O transport via diffusion (extracellular to periplasm) | H2O [extracellular space] <=> H2O [periplasm] | several | - | WP_013597143.1 or WP_013598106.1 or WP_013598335.1 or WP_013598556.1 (can also be spontaneous) | -
H2s transport via diffusion (extracellular to periplasm) | Hydrogen sulfide [extracellular space] <=> Hydrogen sulfide [periplasm] | several | - | - | -
Hydrogen transport via diffusion (extracellular to periplasm) | H2 [extracellular space] <=> H2 [periplasm] | several | - | WP_013597143.1 or WP_013598335.1 | -
L-histidine transport via diffusion (extracellular to periplasm) | L-Histidine [extracellular space] <=> L-Histidine [periplasm] | several | - | - | -
Proton transport via diffusion (extracellular to periplasm) | H+ [extracellular space] <=> H+ [periplasm] | several | - | WP_013597143.1 or WP_013598335.1 | -
L-isoleucine transport via diffusion (extracellular to periplasm) | L-Isoleucine [extracellular space] <=> L-Isoleucine [periplasm] | several | - | WP_013597143.1 or WP_013598335.1 | -
Indole transport via diffusion (extracellular to periplasm) | Indole [extracellular space] <=> Indole [periplasm] | several | - | - | -
Potassium transport via diffusion (extracellular to periplasm) | Potassium [extracellular space] <=> Potassium [periplasm] | several | - | WP_013597143.1 or WP_013598335.1 | -
L-alanyl-L-glutamate transport via diffusion (extracellular to periplasm) | L-alanine-L-glutamate [extracellular space] <=> L-alanine-L-glutamate [periplasm] | several | - | - | -
L-leucine transport via diffusion (extracellular to periplasm) | L-Leucine [extracellular space] <=> L-Leucine [periplasm] | several | - | WP_013597143.1 or WP_013598335.1 | -
L-lysine transport via diffusion (extracellular to periplasm) | L-Lysine [extracellular space] <=> L-Lysine [periplasm] | several | - | WP_013597143.1 or WP_013598335.1 | -
Methanol transport via diffusion (extracellular to periplasm) | Methanol [extracellular space] <=> Methanol [periplasm] | several | - | WP_013597143.1 or WP_013598335.1 | -
Magnesium (Mg+2) transport via diffusion (extracellular to periplasm) | Magnesium [extracellular space] <=> Magnesium [periplasm] | several | - | WP_013597143.1 or WP_013598335.1 | -
Manganese (Mn+2) transport via diffusion (extracellular to periplasm) | Mn2+ [extracellular space] <=> Mn2+ [periplasm] | several | - | WP_013597143.1 or WP_013598335.1 | -
Sodium transport via diffusion (extracellular to periplasm) | Sodium [extracellular space] <=> Sodium [periplasm] | several | - | WP_013597143.1 or WP_013598335.1 | -
Ammonia transport via diffusion (extracellular to periplasm) | Ammonium [extracellular space] <=> Ammonium [periplasm] | several | - | WP_013597143.1 or WP_013598335.1 (can also be spontaneous) | -
Nickel transport via diffusion (extracellular to periplasm) | Nickel [extracellular space] <=> Nickel [periplasm] | several | - | WP_013597143.1 or WP_013598335.1 | -
Nitrite transport via diffusion (extracellular to periplasm) | Nitrite [extracellular space] <=> Nitrite [periplasm] | several | - | WP_013597143.1 or WP_013598335.1 | -
Nitrate transport via diffusion (extracellular to periplasm) | Nitrate [extracellular space] <=> Nitrate [periplasm] | several | - | WP_013597143.1 or WP_013598335.1 | -
Oxaloacetate transport via diffusion extracellular to periplasm | Oxaloacetate [extracellular space] <=> Oxaloacetate [periplasm] | several | 5.3.2.2 | - | -
Orotate transport via diffusion (extracellular to periplasm) | Orotate [extracellular space] <=> Orotate [periplasm] | several | - | - | -
L-phenylalanine transport via diffusion (extracellular to periplasm) | L-Phenylalanine [extracellular space] <=> L-Phenylalanine [periplasm] | several | - | - | -
Phosphate transport via diffusion (extracellular to periplasm) | Phosphate [extracellular space] <=> Phosphate [periplasm] | several | - | WP_013597143.1 or WP_013598335.1 | -
Propionate transport via diffusion | Propionate (n-C3:0) [extracellular space] <=> Propionate (n-C3:0) [periplasm] | several | - | WP_013597143.1 or WP_013598335.1 | -
L-Prolinylglycine transport via diffusion (extracellular to periplasm) | L-Prolinylglycine [extracellular space] <=> L-Prolinylglycine [periplasm] | several | - | - | -
Pyruvate transport via diffusion (extracellular to periplasm) | Pyruvate [extracellular space] <=> Pyruvate [periplasm] | several | - | WP_013597143.1 or WP_013598335.1 | -
Sulfite transport via diffusion (extracellular to periplasm) | Sulfite [extracellular space] <=> Sulfite [periplasm] | several | - | WP_013597143.1 or WP_013598335.1 | -
Sulfate transport via diffusion (extracellular to periplasm) | Sulfate [extracellular space] <=> Sulfate [periplasm] | several | - | WP_013597143.1 or WP_013598335.1 | -
Succinate transport via diffusion (extracellular to periplasm) | Succinate [extracellular space] <=> Succinate [periplasm] | several | - | - | -
Taurine transport via diffusion (extracellular to periplasm) | Taurine [extracellular space] <=> Taurine [periplasm] | several | - | WP_013597143.1 or WP_013598335.1 | -
L-tryptophan transport via diffusion (extracellular to periplasm) | L-Tryptophan [extracellular space] <=> L-Tryptophan [periplasm] | several | - | - | -
Thiosulfate transport via diffusion (extracellular to periplasm) | Thiosulfate [extracellular space] <=> Thiosulfate [periplasm] | several | - | WP_013597143.1 or WP_013598335.1 | -
UMP transport via diffusion (extracellular to periplasm) | UMP [extracellular space] <=> UMP [periplasm] | several | - | - | -
L-valine transport via diffusion (extracellular to periplasm) | L-Valine [extracellular space] <=> L-Valine [periplasm] | several | - | WP_013597143.1 or WP_013598335.1 | -
Zinc (Zn+2) transport via diffusion (extracellular to periplasm) | Zinc [extracellular space] <=> Zinc [periplasm] | several | - | WP_013597143.1 or WP_013598335.1 | -

Subsystem: Transport, Outer Membrane Porin